A KEGG organism pathway
Organism: Rhodopseudomonas boonkerdii (Prokaryotes > Bacteria > Alphaproteobacteria > Rhodopseudomonas)
Genes are placed on KEGG's reference pathway by orthology. The organism may not use every step.

Reaction sequence 1 (genes listed for only part of it):
(1) UDP-N-acetyl-alpha-D-glucosamine => UDP-3-O-(3-hydroxytetradecanoyl)-N-acetylglucosamine. (3R)-3-Hydroxytetradecanoyl-[acyl-carrier protein] + UDP-N-acetyl-alpha-D-glucosamine <=> Acyl-carrier protein + UDP-3-O-(3-hydroxytetradecanoyl)-N-acetylglucosamine (R04567, EC 2.3.1.129). Catalysed by UDP-N-acetylglucosamine acyltransferase: E0H22_12885.
(2) UDP-3-O-(3-hydroxytetradecanoyl)-N-acetylglucosamine => UDP-3-O-(3-hydroxytetradecanoyl)-D-glucosamine. UDP-3-O-(3-hydroxytetradecanoyl)-N-acetylglucosamine + H2O <=> UDP-3-O-(3-hydroxytetradecanoyl)-D-glucosamine + Acetate (R04587, EC 3.5.1.108). Catalysed by UDP-3-O-[3-hydroxymyristoyl] N-acetylglucosamine deacetylase: E0H22_08750.
(3) UDP-3-O-(3-hydroxytetradecanoyl)-D-glucosamine => UDP-2,3-bis(3-hydroxytetradecanoyl)glucosamine. UDP-3-O-(3-hydroxytetradecanoyl)-D-glucosamine + (3R)-3-Hydroxytetradecanoyl-[acyl-carrier protein] <=> UDP-2,3-bis(3-hydroxytetradecanoyl)glucosamine + Acyl-carrier protein (R04550, EC 2.3.1.191). Catalysed by UDP-3-O-[3-hydroxymyristoyl] glucosamine N-acyltransferase: lpxD (E0H22_12875).
(4) UDP-2,3-bis(3-hydroxytetradecanoyl)glucosamine => Lipid X. UDP-2,3-bis(3-hydroxytetradecanoyl)glucosamine + H2O <=> UMP + Lipid X (R04549, EC 3.6.1.54). Catalysed by UDP-2,3-diacylglucosamine hydrolase: E0H22_12890.
(5) UDP-2,3-bis(3-hydroxytetradecanoyl)glucosamine + Lipid X => Lipid A disaccharide. UDP-2,3-bis(3-hydroxytetradecanoyl)glucosamine + Lipid X <=> UDP + Lipid A disaccharide (R04606, EC 2.4.1.182). Catalysed by lipid-A-disaccharide synthase: lpxB (E0H22_12895).
(6) Lipid A disaccharide => 2,3,2'3'-Tetrakis(3-hydroxytetradecanoyl)-D-glucosaminyl-1,6-beta-D-glucosamine 1,4'-bisphosphate. ATP + Lipid A disaccharide <=> ADP + 2,3,2'3'-Tetrakis(3-hydroxytetradecanoyl)-D-glucosaminyl-1,6-beta-D-glucosamine 1,4'-bisphosphate (R04657, EC 2.7.1.130). Catalysed by tetraacyldisaccharide 4'-kinase: E0H22_06540.
(7) 2,3,2'3'-Tetrakis(3-hydroxytetradecanoyl)-D-glucosaminyl-1,6-beta-D-glucosamine 1,4'-bisphosphate => 3-Deoxy-D-manno-octulosonyl-lipid IV(A). 2,3,2'3'-Tetrakis(3-hydroxytetradecanoyl)-D-glucosaminyl-1,6-beta-D-glucosamine 1,4'-bisphosphate + CMP-3-deoxy-D-manno-octulosonate <=> 3-Deoxy-D-manno-octulosonyl-lipid IV(A) + CMP (R04658, EC 2.4.99.12). Catalysed by 3-deoxy-D-manno-octulosonic-acid transferase: E0H22_06535.
(8) 3-Deoxy-D-manno-octulosonyl-lipid IV(A) => KDO2-lipid IVA. 3-Deoxy-D-manno-octulosonyl-lipid IV(A) + CMP-3-deoxy-D-manno-octulosonate <=> KDO2-lipid IVA + CMP (R05074, EC 2.4.99.13). Catalysed by 3-deoxy-D-manno-octulosonic-acid transferase: E0H22_06535.
(9) KDO2-lipid IVA => Lauroyl-KDO2-lipid IV(A). Dodecanoyl-[acyl-carrier protein] + KDO2-lipid IVA <=> Lauroyl-KDO2-lipid IV(A) + Acyl-carrier protein (R05146, EC 2.3.1.241). Catalysed by Kdo2-lipid IVA lauroyltransferase/acyltransferase: E0H22_11225.
(10) Lauroyl-KDO2-lipid IV(A) => KDO2-lipid A. Reaction R05075. No gene is listed for this step.

Further reactions:
D-Arabinose 5-phosphate => 3-Deoxy-D-manno-octulosonate 8-phosphate. 3-Deoxy-D-manno-octulosonate 8-phosphate + Orthophosphate <=> Phosphoenolpyruvate + D-Arabinose 5-phosphate + H2O (R03254, EC 2.5.1.55). Catalysed by 2-dehydro-3-deoxyphosphooctonate aldolase (KDO 8-P synthase): E0H22_13040.
3-Deoxy-D-manno-octulosonate => CMP-3-deoxy-D-manno-octulosonate. CTP + 3-Deoxy-D-manno-octulosonate <=> Diphosphate + CMP-3-deoxy-D-manno-octulosonate (R03351, EC 2.7.7.38). Catalysed by 3-deoxy-manno-octulosonate cytidylyltransferase (CMP-KDO synthetase): E0H22_21455.
D-glycero-beta-D-manno-Heptose 7-phosphate => D-glycero-beta-D-manno-Heptose 1,7-bisphosphate. ATP + D-glycero-beta-D-manno-Heptose 7-phosphate <=> ADP + D-glycero-beta-D-manno-Heptose 1,7-bisphosphate (R05646, EC 2.7.1.167). Catalysed by D-beta-D-heptose 7-phosphate kinase / D-beta-D-heptose 1-phosphate adenosyltransferase: rfaE1 (E0H22_09500).
D-glycero-beta-D-manno-Heptose 1,7-bisphosphate => D-glycero-beta-D-manno-Heptose 1-phosphate. D-glycero-beta-D-manno-Heptose 1,7-bisphosphate + H2O <=> D-glycero-beta-D-manno-Heptose 1-phosphate + Orthophosphate (R05647, EC 3.1.3.82). Catalysed by D-glycero-D-manno-heptose 1,7-bisphosphate phosphatase: E0H22_09485.
D-glycero-beta-D-manno-Heptose 1-phosphate => ADP-D-glycero-beta-D-manno-heptose. ATP + D-glycero-beta-D-manno-Heptose 1-phosphate <=> Diphosphate + ADP-D-glycero-beta-D-manno-heptose (R05644, EC 2.7.7.70). Catalysed by D-beta-D-heptose 7-phosphate kinase / D-beta-D-heptose 1-phosphate adenosyltransferase: rfaE1.
ADP-D-glycero-beta-D-manno-heptose <=> ADP-L-glycero-beta-D-manno-heptose (R05176, EC 5.1.3.20). Catalysed by ADP-L-glycero-D-manno-heptose 6-epimerase: rfaD (E0H22_09495).
D-glycero-alpha-D-manno-Heptose 1,7-bisphosphate => D-glycero-alpha-D-manno-Heptose 1-phosphate. D-glycero-alpha-D-manno-Heptose 1,7-bisphosphate + H2O <=> D-glycero-alpha-D-manno-Heptose 1-phosphate + Orthophosphate (R09771, EC 3.1.3.83). Catalysed by D-glycero-D-manno-heptose 1,7-bisphosphate phosphatase: E0H22_09485.
Octadecanoyl-[acyl-carrier protein] + H. pylori KDO2-lipid IVA <=> Stearoyl-KDO2-lipid IVA + Acyl-carrier protein (R12193, EC 2.3.1.-). Catalysed by Kdo2-lipid IVA lauroyltransferase/acyltransferase: E0H22_11225.
D-Arabinose 5-phosphate <=> D-Ribulose 5-phosphate (R01530, EC 5.3.1.13). Catalysed by arabinose-5-phosphate isomerase: E0H22_05655.
3-Deoxy-D-manno-octulosonyl-lipid IV(A) + CMP-3-deoxy-D-manno-octulosonate <=> Di[3-deoxy-D-manno-octulosonyl]-lipid IV(A) + CMP (R06285, EC 2.4.99.13). Catalysed by 3-deoxy-D-manno-octulosonic-acid transferase: E0H22_06535.

Other genes on the map:
waaF (E0H22_09490): lipopolysaccharide heptosyltransferase II [K02843; EC 2.4.99.24]

Name of this pathway: Lipopolysaccharide biosynthesis - Rhodopseudomonas boonkerdii
KEGG pathway rbk00540
Class: Metabolism > Glycan biosynthesis and metabolism

Lipopolysaccharide (LPS) is the major component of the outer membrane of Gram-negative bacteria consisting of three domains: a hydrophobic anchor called lipid A, a non-repeating core oligosaccharide (OS) and a repetitive glycan polymer called O-antigen or O-polysaccharide (O-PS). The enzymes for the biosynthesis of lipid A are well conserved among Gram-negative bacterial species. The core OS connecting lipid A with O-antigen is divided into inner and outer parts. Five core types, K-12 and R1-R4, are identified in Escherichia coli, with the common inner part composed of Kdo (ketodeoxyoctulosonic acid) and Hep (heptose) residues and the outer part made of various sugar residues. O-antigen is the most variable part used for serotyping of pathogenic Escherichia coli, where about 170 types are known. All three domains are involved in toxicity, pathogenicity, antimicrobial resistance and other activities.
